Menaquinone biosynthesis in Exilibacterium tricleocarpae

Class: Quinol/quinone metabolism. Proteins placed by automatic annotation (unreviewed entries).

Sub-pathway: menaquinol from 1,4-dihydroxy-2-naphthoate
Step 2 of 2: demethylmenaquinone methyltransferase (EC 2.1.1.163); 2-methoxy-6-polyprenyl-1,4-benzoquinol methylase (EC 2.1.1.201). Genes: ubiE (FKG94_27930, A0A545SLJ0), ubiE (FKG94_18410, A0A545T622)
  a 2-demethylmenaquinol + S-adenosyl-L-methionine = a menaquinol + S-adenosyl-L-homocysteine + H(+) [RHEA:42640]
  a 2-methoxy-6-(all-trans-polyprenyl)benzene-1,4-diol + S-adenosyl-L-methionine = a 5-methoxy-2-methyl-3-(all-trans-polyprenyl)benzene-1,4-diol + S-adenosyl-L-homocysteine + H(+) [RHEA:28286]
